Carbohydrate-active enzymes of one genome, by CAZy family (locus or protein name [GenBank protein]).
Glycoside Hydrolases (GH) in 42 proteins; GlycosylTransferases (GT) in 24 proteins; Carbohydrate Esterases (CE) in 3 proteins; Auxiliary Activitys (AA) in 2 proteins; Carbohydrate-Binding Modules (CBM) in 23 proteins

GH1
  NI376_23885 [WMO16260.1]
GH3
  NI376_23875 [WMO16258.1]
  NI376_21760 [WMO15868.1]
GH13
  NI376_17990 [WMO13901.1]
  NI376_23260 [WMO16146.1]
  NI376_19440 (GtfA) [WMO16416.1]
GH15
  NI376_17965 [WMO13899.1]
GH16
  NI376_23845 [WMO16252.1]
GH16+CBM56+CBM6
  NI376_13910 [WMO13152.1]
GH18+CBM5
  NI376_20610 [WMO16635.1]
GH20
  NI376_21450 [WMO16792.1]
  NI376_21795 [WMO15874.1]
  NI376_04150 [WMO14820.1]
  NI376_21800 [WMO15875.1]
  NI376_07095 [WMO15345.1]
GH23
  NI376_10430 (MltF) [WMO12527.1]
  NI376_15170 [WMO13380.1]
  NI376_06700 [WMO15269.1]
GH23+CBM50+CBM50
  NI376_07145 [WMO15355.1]
  NI376_09420 [WMO15791.1]
GH23+CBM50+CBM50+CBM50
  NI376_12870 [WMO12969.1]
GH24
  NI376_01400 [WMO14327.1]
GH37
  NI376_14640 [WMO13281.1]
GH63
  NI376_00880 (YgjK) [WMO14223.1]
GH77
  NI376_19975 (MalQ) [WMO16518.1]
GH92
  NI376_20540 [WMO16621.1]
GH97
  NI376_06060 [WMO15767.1]
GH103
  NI376_20045 [WMO16530.1]
GH108
  NI376_01575 [WMO14362.1]
GH109
  NI376_09880 [WMO12444.1]
  NI376_07645 [WMO15450.1]
GH171
  NI376_12005 [WMO12804.1]
GHnc
  NI376_14855 [WMO13320.1]
  NI376_13080 [WMO13002.1]
  NI376_11710 [WMO12758.1]
  NI376_15095 (MltG) [WMO13365.1]
GT1
  NI376_05020 [WMO14975.1]
GT2
  NI376_03890 [WMO14775.1]
  NI376_03955 [WMO14786.1]
GT4
  NI376_07215 [WMO15369.1]
  NI376_03985 [WMO14792.1]
  NI376_04025 [WMO14799.1]
  NI376_04000 [WMO15751.1]
  NI376_21960 (fragment) [WMO15905.1]
  NI376_04015 [WMO14797.1]
GT5
  NI376_20000 [WMO16838.1]
GT9
  NI376_10485 [WMO12538.1]
  NI376_07210 [WMO15368.1]
GT19
  NI376_13690 (LpxB) [WMO13110.1]
GT25
  NI376_20400 [WMO16594.1]
GT26
  NI376_03980 [WMO14791.1]
GT28
  NI376_04310 [WMO14850.1]
  NI376_04205 (MurG) [WMO14829.1]
GT30
  NI376_10460 (WaaA) [WMO12533.1]
  NI376_07205 [WMO15367.1]
GT35
  NI376_19990 [WMO16521.1]
GT51
  NI376_11340 (MrcB) [WMO12691.1]
GT119
  NI376_11715 (RodA) [WMO12759.1]
  NI376_04210 (FtsW) [WMO14830.1]
GTnc
  NI376_00380 [WMO14128.1]
CE9
  NI376_17885 (NagA) [WMO15841.1]
  NI376_07670 (NagA) [WMO15455.1]
CE11
  NI376_04175 (LpxC) [WMO14823.1]
AA10+CBM5
  NI376_23550 [WMO16196.1]
  NI376_20615 [WMO16636.1]
CBM5
  NI376_19745 [WMO16472.1]
CBM5+CBM73+GH18
  NI376_01985 [WMO14436.1]
CBM5+GH18
  NI376_06070 [WMO15159.1]
CBM5+GH18+CBM5
  NI376_20620 [WMO16637.1]
CBM5+GH19
  NI376_22485 [WMO16002.1]
CBM32
  NI376_19760 [WMO16475.1]
CBM32+CBM32
  NI376_19770 [WMO16477.1]
CBM48+GH13
  NI376_19980 (GlgB) [WMO16519.1]
  NI376_19985 (GlgX) [WMO16520.1]
CBM50
  NI376_03475 [WMO14699.1]
  NI376_03370 [WMO14682.1]
  NI376_06650 [WMO15259.1]
CBM50+CBM50
  NI376_03565 (PilW) [WMO14716.1]
CBM92
  NI376_02100 [WMO14459.1]

This is Pseudoalteromonas piscicida BM7A.